Organism: Rattus rattus
Source: Rat Genome Database Pathway Ontology annotations
Evidence codes: ISO sequence orthology

Genes annotated directly: ISO from SMPDB (7):
- Ehhadh (enoyl-CoA hydratase and 3-hydroxyacyl CoA dehydrogenase)
- Acsm1 (acyl-CoA synthetase medium chain family member 1)
- Acadsb (acyl-CoA dehydrogenase short/branched chain)
- Hsd17b10 (hydroxysteroid 17-beta dehydrogenase 10)
- Hadhb (hydroxyacyl-CoA dehydrogenase trifunctional multienzyme complex subunit beta)
- Ivd (isovaleryl-CoA dehydrogenase)
- Hadha (hydroxyacyl-CoA dehydrogenase trifunctional multienzyme complex subunit alpha)

Pathway: valproic acid pharmacokinetics pathway
The pathway of processing - absorption, distribution, metabolism or elimination - of valproic acid, a drug used as a mood-stabilizing and for the treatment of epilepsy. Genetic variations can result in changes in the availability of the drug.
Identifier: PW:0001452
Parent terms: is a valproic acid drug pathway
